L-arginine biosynthesis in Oceanobacillus sojae

Class: Amino-acid biosynthesis. Proteins placed by automatic annotation (unreviewed entries).

Sub-pathway: N(2)-acetyl-L-ornithine from L-glutamate
Step 1 of 4: amino-acid N-acetyltransferase (EC 2.3.1.1); glutamate N-acetyltransferase (EC 2.3.1.35). Genes: argJ (OSO01_04700, A0A511ZE96)
  L-glutamate + acetyl-CoA = N-acetyl-L-glutamate + CoA + H(+) [RHEA:24292]
  N(2)-acetyl-L-ornithine + L-glutamate = N-acetyl-L-glutamate + L-ornithine [RHEA:15349]
Step 2 of 4: acetylglutamate kinase (EC 2.7.2.8). Genes: argB (OSO01_04690, A0A511ZE67)
  N-acetyl-L-glutamate + ATP = N-acetyl-L-glutamyl 5-phosphate + ADP [RHEA:14629]
Step 3 of 4: N-acetyl-gamma-glutamyl-phosphate reductase (EC 1.2.1.38). Genes: argC (OSO01_04710, A0A511ZE63)
  N-acetyl-L-glutamate 5-semialdehyde + phosphate + NADP(+) = N-acetyl-L-glutamyl 5-phosphate + NADPH + H(+) [RHEA:21588]
Step 4 of 4: acetylornithine transaminase (EC 2.6.1.11). Genes: argD (OSO01_04680, A0A511ZE62)
  N(2)-acetyl-L-ornithine + 2-oxoglutarate = N-acetyl-L-glutamate 5-semialdehyde + L-glutamate [RHEA:18049]

Sub-pathway: carbamoyl phosphate from bicarbonate
Step 1 of 1: carbamoyl-phosphate synthase (glutamine-hydrolyzing) (EC 6.3.5.5). Genes: pyrAA (OSO01_13060, A0A511ZGK1)
  hydrogencarbonate + L-glutamine + 2 ATP + H2O = carbamoyl phosphate + L-glutamate + 2 ADP + phosphate + 2 H(+) [RHEA:18633]
  L-glutamine + H2O = L-glutamate + NH4(+) [RHEA:15889]
Step 1 of 1: carbamoyl-phosphate synthase (glutamine-hydrolyzing) (EC 6.3.5.5); carbamoyl-phosphate synthase (ammonia) (EC 6.3.4.16). Genes: carB1 (OSO01_04670, A0A511ZE48), pyrAB (OSO01_13050, A0A511ZGI7)
  hydrogencarbonate + L-glutamine + 2 ATP + H2O = carbamoyl phosphate + L-glutamate + 2 ADP + phosphate + 2 H(+) [RHEA:18633]
  hydrogencarbonate + NH4(+) + 2 ATP = carbamoyl phosphate + 2 ADP + phosphate + 2 H(+) [RHEA:18029]

Sub-pathway: L-arginine from L-ornithine and carbamoyl phosphate
Step 2 of 3: argininosuccinate synthase (EC 6.3.4.5). Genes: argG (OSO01_36280, A0A511ZNC8)
  L-citrulline + L-aspartate + ATP = 2-(N(omega)-L-arginino)succinate + AMP + diphosphate + H(+) [RHEA:10932]
Step 3 of 3: argininosuccinate lyase (EC 4.3.2.1). Genes: argH (OSO01_36290, A0A511ZN67)
  2-(N(omega)-L-arginino)succinate = fumarate + L-arginine [RHEA:24020]

Not placed at a step:
Other members. Genes: argR (OSO01_21720, A0A511ZJ07)
